FMN biosynthesis in Peptidiphaga gingivicola

Class: Cofactor biosynthesis. Proteins placed by automatic annotation (unreviewed entries).

Sub-pathway: FMN from riboflavin (ATP route)
Step 1 of 1: riboflavin kinase (EC 2.7.1.26); FAD synthase (EC 2.7.7.2). Genes: A4H34_09580 (A0A179B1C1)
  riboflavin + ATP = FMN + ADP + H(+) [RHEA:14357]
  FMN + ATP + H(+) = FAD + diphosphate [RHEA:17237]
